Glycogen biosynthesis in Akanthomyces lecanii

Class: Glycan biosynthesis. Proteins placed by automatic annotation (unreviewed entries).

Member: glycogen(starch) synthase (EC 2.4.1.11). Genes: LLEC1_03520 (A0A179I7H1)
  [(1->4)-alpha-D-glucosyl](n) + UDP-alpha-D-glucose = [(1->4)-alpha-D-glucosyl](n+1) + UDP + H(+) [RHEA:18549]
Other members. Genes: LLEC1_02242 (A0A179IMS1)
